Path2Models BMID000000142524: Isoquinoline alkaloid biosynthesis
Organism: Erwinia pyrifoliae (strain DSM 12163 / CIP 106111 / Ep16/96)
2 reactions and 2 genes.
The model assigns no subsystems; reactions are grouped by the KEGG pathway of their KEGG reaction, so a group may be only a fragment of its pathway. Arrows are two-way because the pipeline did not curate directions.

- 2-oxoglutarate + L-tyrosine zwitterion <=> 3-(4-hydroxyphenyl)pyruvate + L-glutamate in the intracellular. L-tyrosine:2-oxoglutarate aminotransferase (EC 2.6.1.1, 2.6.1.5, 2.6.1.57, 2.6.1.9), encoded by EPYR_01512 or EPYR_03566.
- H(+) + H2O + dioxygen + L-tyrosine zwitterion <=> H(+) + NH4(+) + 3-(4-hydroxyphenyl)pyruvate + hydrogen peroxide in the intracellular. L-Tyrosine:oxygen oxidoreductase (deaminating) (EC 1.4.3.2), encoded by EPYR_01512 or EPYR_03566.